# RNA processing > RNA surveillance > exosome complex > EXO9 core complex > component MTR3/RRP41L

Organism: Malus domestica
Source: MapMan bin assignment (PLAZA 5.0)

Genes assigned to this bin (2):
- MD11G1139300
- MD03G1120700

Identifier: 16.4.1.1.9
Parent bin: RNA processing > RNA surveillance > exosome complex > EXO9 core complex
